Peptidoglycan biosynthesis - Deinococcus irradiatisoli
KEGG pathway dez00550
Organism: Deinococcus irradiatisoli (Prokaryotes > Bacteria > Deinococcota > Deinococcus)
Projected from a reference pathway through KEGG orthologs, so not all of it need apply to this organism.
Class: Metabolism > Glycan biosynthesis and metabolism

Peptidoglycan is a macromolecule made of long aminosugar strands cross-linked by short peptides. It forms the cell wall in bacteria surrounding the cytoplasmic membrane. The glycan strands are typically comprised of repeating N-acetylglucosamine (GlcNAc) and N-acetylmuramic acid (MurNAc) disaccharides. Each MurNAc is linked to a peptide of three to five amino acid residues. Disaccharide subunits are first assembled on the cytoplasmic side of the bacterial membrane on a polyisoprenoid anchor (lipid I and II). Polymerization of disaccharide subunits by transglycosylases and cross-linking of glycan strands by transpeptidases occur on the other side of the membrane. Bacterial cell wall biosynthesis inhibitors form a major class of antibiotics.

Reactions
  UDP-N-acetyl-alpha-D-glucosamine => UDP-N-acetyl-3-(1-carboxyvinyl)-D-glucosamine. Phosphoenolpyruvate + UDP-N-acetyl-alpha-D-glucosamine <=> UDP-N-acetyl-3-(1-carboxyvinyl)-D-glucosamine + Orthophosphate (R00660, EC 2.5.1.7). Catalysed by UDP-N-acetylglucosamine 1-carboxyvinyltransferase: murA (DKM44_08315).
  UDP-N-acetyl-3-(1-carboxyvinyl)-D-glucosamine => UDP-N-acetylmuramate. UDP-N-acetylmuramate + NAD+ <=> UDP-N-acetyl-3-(1-carboxyvinyl)-D-glucosamine + NADH + H+ (R03191, EC 1.3.1.98). Catalysed by UDP-N-acetylmuramate dehydrogenase: DKM44_04410.
  UDP-N-acetylmuramate => UDP-N-acetylmuramoyl-L-alanine. ATP + UDP-N-acetylmuramate + L-Alanine <=> ADP + Orthophosphate + UDP-N-acetylmuramoyl-L-alanine (R03193, EC 6.3.2.8). Catalysed by UDP-N-acetylmuramate--alanine ligase: murC (DKM44_04415).
  UDP-N-acetylmuramoyl-L-alanine => UDP-N-acetylmuramoyl-L-alanyl-D-glutamate. ATP + UDP-N-acetylmuramoyl-L-alanine + D-Glutamate <=> ADP + Orthophosphate + UDP-N-acetylmuramoyl-L-alanyl-D-glutamate (R02783, EC 6.3.2.9). Catalysed by UDP-N-acetylmuramoylalanine--D-glutamate ligase: murD (DKM44_04430).
  UDP-N-acetylmuramoyl-L-alanyl-gamma-D-glutamyl-L-lysine + D-Alanyl-D-alanine => UDPMurNAc(oyl-L-Ala-D-gamma-Glu-L-Lys-D-Ala-D-Ala). ATP + UDP-N-acetylmuramoyl-L-alanyl-gamma-D-glutamyl-L-lysine + D-Alanyl-D-alanine <=> ADP + Orthophosphate + UDPMurNAc(oyl-L-Ala-D-gamma-Glu-L-Lys-D-Ala-D-Ala) (R04573, EC 6.3.2.10). Catalysed by UDP-N-acetylmuramoyl-tripeptide--D-alanyl-D-alanine ligase: DKM44_08700.
  UDPMurNAc(oyl-L-Ala-D-gamma-Glu-L-Lys-D-Ala-D-Ala) + di-trans,poly-cis-Undecaprenyl phosphate => MurAc(oyl-L-Ala-D-gamma-Glu-L-Lys-D-Ala-D-Ala)-diphospho-undecaprenol. UDPMurNAc(oyl-L-Ala-D-gamma-Glu-L-Lys-D-Ala-D-Ala) + di-trans,poly-cis-Undecaprenyl phosphate <=> UMP + MurAc(oyl-L-Ala-D-gamma-Glu-L-Lys-D-Ala-D-Ala)-diphospho-undecaprenol (R05629, EC 2.7.8.13). Catalysed by phospho-N-acetylmuramoyl-pentapeptide-transferase: mraY (DKM44_08710).
  MurAc(oyl-L-Ala-D-gamma-Glu-L-Lys-D-Ala-D-Ala)-diphospho-undecaprenol => Undecaprenyl-diphospho-N-acetylmuramoyl-(N-acetylglucosamine)-L-alanyl-gamma-D-glutamyl-L-lysyl-D-alanyl-D-alanine. MurAc(oyl-L-Ala-D-gamma-Glu-L-Lys-D-Ala-D-Ala)-diphospho-undecaprenol + UDP-N-acetyl-alpha-D-glucosamine <=> Undecaprenyl-diphospho-N-acetylmuramoyl-(N-acetylglucosamine)-L-alanyl-gamma-D-glutamyl-L-lysyl-D-alanyl-D-alanine + UDP (R05662, EC 2.4.1.227). Catalysed by UDP-N-acetylglucosamine--N-acetylmuramyl-(pentapeptide) pyrophosphoryl-undecaprenol N-acetylglucosamine transferase: murG (DKM44_04420).
  UDP-N-acetylmuramoyl-L-alanyl-D-glutamate => UDP-N-acetylmuramoyl-L-alanyl-gamma-D-glutamyl-meso-2,6-diaminopimelate. ATP + UDP-N-acetylmuramoyl-L-alanyl-D-glutamate + meso-2,6-Diaminoheptanedioate <=> ADP + Orthophosphate + UDP-N-acetylmuramoyl-L-alanyl-gamma-D-glutamyl-meso-2,6-diaminopimelate (R02788, EC 6.3.2.13). Catalysed by UDP-N-acetylmuramoyl-L-alanyl-D-glutamate--2,6-diaminopimelate ligase: DKM44_01105.
  UDP-N-acetylmuramoyl-L-alanyl-gamma-D-glutamyl-meso-2,6-diaminopimelate + D-Alanyl-D-alanine => UDP-N-acetylmuramoyl-L-alanyl-D-glutamyl-6-carboxy-L-lysyl-D-alanyl-D-alanine. ATP + UDP-N-acetylmuramoyl-L-alanyl-gamma-D-glutamyl-meso-2,6-diaminopimelate + D-Alanyl-D-alanine <=> ADP + Orthophosphate + UDP-N-acetylmuramoyl-L-alanyl-D-glutamyl-6-carboxy-L-lysyl-D-alanyl-D-alanine (R04617, EC 6.3.2.10). Catalysed by UDP-N-acetylmuramoyl-tripeptide--D-alanyl-D-alanine ligase: DKM44_08700.
  UDP-N-acetylmuramoyl-L-alanyl-D-glutamyl-6-carboxy-L-lysyl-D-alanyl-D-alanine + di-trans,poly-cis-Undecaprenyl phosphate => Undecaprenyl-diphospho-N-acetylmuramoyl-L-alanyl-D-glutamyl-meso-2,6-diaminopimeloyl-D-alanyl-D-alanine. UDP-N-acetylmuramoyl-L-alanyl-D-glutamyl-6-carboxy-L-lysyl-D-alanyl-D-alanine + di-trans,poly-cis-Undecaprenyl phosphate <=> UMP + Undecaprenyl-diphospho-N-acetylmuramoyl-L-alanyl-D-glutamyl-meso-2,6-diaminopimeloyl-D-alanyl-D-alanine (R05630, EC 2.7.8.13). Catalysed by phospho-N-acetylmuramoyl-pentapeptide-transferase: mraY.
  Undecaprenyl-diphospho-N-acetylmuramoyl-L-alanyl-D-glutamyl-meso-2,6-diaminopimeloyl-D-alanyl-D-alanine => Undecaprenyl-diphospho-N-acetylmuramoyl-(N-acetylglucosamine)-L-alanyl-D-glutamyl-meso-2,6-diaminopimeloyl-D-alanyl-D-alanine. Undecaprenyl-diphospho-N-acetylmuramoyl-L-alanyl-D-glutamyl-meso-2,6-diaminopimeloyl-D-alanyl-D-alanine + UDP-N-acetyl-alpha-D-glucosamine <=> Undecaprenyl-diphospho-N-acetylmuramoyl-(N-acetylglucosamine)-L-alanyl-D-glutamyl-meso-2,6-diaminopimeloyl-D-alanyl-D-alanine + UDP (R05032, EC 2.4.1.227). Catalysed by UDP-N-acetylglucosamine--N-acetylmuramyl-(pentapeptide) pyrophosphoryl-undecaprenol N-acetylglucosamine transferase: murG.
  UDP-N-acetyl-3-(1-carboxyvinyl)-D-glucosamine => UDP-N-acetylmuramate. UDP-N-acetylmuramate + NADP+ <=> UDP-N-acetyl-3-(1-carboxyvinyl)-D-glucosamine + NADPH + H+ (R03192, EC 1.3.1.98). Catalysed by UDP-N-acetylmuramate dehydrogenase: DKM44_04410.
  D-Alanine <=> D-Alanyl-D-alanine. ATP + 2 D-Alanine <=> ADP + Orthophosphate + D-Alanyl-D-alanine (R01150, EC 6.3.2.4). Catalysed by D-alanine-D-alanine ligase: DKM44_04050.
  di-trans,poly-cis-Undecaprenyl diphosphate => di-trans,poly-cis-Undecaprenyl phosphate. di-trans,poly-cis-Undecaprenyl diphosphate + H2O <=> di-trans,poly-cis-Undecaprenyl phosphate + Orthophosphate (R05627, EC 3.6.1.27). Catalysed by undecaprenyl-diphosphatase: DKM44_08940.

Other genes on the map
  DKM44_04425: FtsW/RodA/SpoVE family cell cycle protein [K03588; EC 2.4.99.28]
  DKM44_09395: penicillin-binding protein [K03587; EC 3.4.16.4]
  DKM44_00525: D-alanyl-D-alanine carboxypeptidase [K07259; EC 3.4.16.4, 3.4.21.-]
